DTTP biosynthesis in Colwellia ponticola

Class: Pyrimidine metabolism. Proteins placed by automatic annotation (unreviewed entries).

Member: thymidylate synthase (EC 2.1.1.45). Genes: thyA (FCS21_03645, A0A8H2PMP6)
  dUMP + (6R)-5,10-methylene-5,6,7,8-tetrahydrofolate = 7,8-dihydrofolate + dTMP [RHEA:12104]
